Rubisco shunt

Organism: Hordeum vulgare subsp. vulgare
Source: BarleyCyc enzyme list, placed on PMN pathways by enzyme name (computationally predicted pathway/genome database)

Steps:
1. β-D-fructofuranose 6-phosphate + D-glyceraldehyde 3-phosphate <=> D-erythrose 4-phosphate + D-xylulose 5-phosphate (EC 2.2.1.1; 2TRANSKETO-RXN)
   enzyme: transketolase, encoded by HORVU.MOREX.r3.7HG0645350, HORVU.MOREX.r3.2HG0106830
2. β-D-fructofuranose 6-phosphate + D-erythrose 4-phosphate <=> D-sedoheptulose 7-phosphate + D-glyceraldehyde 3-phosphate (EC 2.2.1.2; TRANSALDOL-RXN)
   enzyme: transaldolase, encoded by HORVU.MOREX.r3.3HG0312010, HORVU.MOREX.r3.7HG0700270
3. D-sedoheptulose 7-phosphate + D-glyceraldehyde 3-phosphate <=> D-ribose 5-phosphate + D-xylulose 5-phosphate (EC 2.2.1.1; 1TRANSKETO-RXN)
   enzyme: transketolase, encoded by HORVU.MOREX.r3.7HG0645350, HORVU.MOREX.r3.2HG0106830
4. D-ribose 5-phosphate <=> D-ribulose 5-phosphate (EC 5.3.1.6; RIB5PISOM-RXN)
   enzyme: ribose-5-phosphate isomerase, encoded by HORVU.MOREX.r3.5HG0515060, HORVU.MOREX.r3.6HG0548700, HORVU.MOREX.r3.2HG0159270, HORVU.MOREX.r3.1HG0081220
5. D-xylulose 5-phosphate <=> D-ribulose 5-phosphate (EC 5.1.3.1; RIBULP3EPIM-RXN)
   enzyme: ribulose-phosphate 3-epimerase, encoded by HORVU.MOREX.r3.5HG0494010, HORVU.MOREX.r3.4HG0403260
   follows step 3
6. D-ribulose 5-phosphate + ATP => H+ + D-ribulose-1,5-bisphosphate + ADP (EC 2.7.1.19; PHOSPHORIBULOKINASE-RXN)
   enzyme: phosphoribulokinase, encoded by HORVU.MOREX.r3.6HG0606220
   follows step 4
7. D-ribulose-1,5-bisphosphate + CO2 + H2O => 2 3-phospho-D-glycerate + 2 H+ (EC 4.1.1.39; RIBULOSE-BISPHOSPHATE-CARBOXYLASE-RXN)
   enzyme: ribulose bisphosphate carboxylase, encoded by HORVU.MOREX.r3.5HG0483130, HORVU.MOREX.r3.UnG0778480, HORVU.MOREX.r3.UnG0754740, HORVU.MOREX.r3.UnG0755480, HORVU.MOREX.r3.UnG0762490, HORVU.MOREX.r3.1HG0037500, HORVU.MOREX.r3.UnG0767270, HORVU.MOREX.r3.UnG0785830, HORVU.MOREX.r3.UnG0768610, HORVU.MOREX.r3.UnG0770010, HORVU.MOREX.r3.UnG0770720, HORVU.MOREX.r3.UnG0774010, HORVU.MOREX.r3.UnG0774890, HORVU.MOREX.r3.UnG0776230, HORVU.MOREX.r3.UnG0777380, HORVU.MOREX.r3.5HG0423750, HORVU.MOREX.r3.UnG0786960, HORVU.MOREX.r3.6HG0586640, HORVU.MOREX.r3.UnG0779230, HORVU.MOREX.r3.UnG0779990, HORVU.MOREX.r3.UnG0781130, HORVU.MOREX.r3.UnG0782030, HORVU.MOREX.r3.UnG0782790, HORVU.MOREX.r3.UnG0784720, HORVU.MOREX.r3.UnG0785060, HORVU.MOREX.r3.UnG0788150, HORVU.MOREX.r3.UnG0788490, HORVU.MOREX.r3.UnG0791590, HORVU.MOREX.r3.UnG0792030, HORVU.MOREX.r3.UnG0795160, HORVU.MOREX.r3.UnG0796100, HORVU.MOREX.r3.UnG0797030, HORVU.MOREX.r3.UnG0798510, HORVU.MOREX.r3.UnG0799000, HORVU.MOREX.r3.UnG0802570, HORVU.MOREX.r3.UnG0802990, HORVU.MOREX.r3.UnG0804350, HORVU.MOREX.r3.UnG0805450, HORVU.MOREX.r3.UnG0806120, HORVU.MOREX.r3.UnG0806470, HORVU.MOREX.r3.UnG0806940, HORVU.MOREX.r3.UnG0808180, HORVU.MOREX.r3.UnG0808380, HORVU.MOREX.r3.UnG0809290, HORVU.MOREX.r3.UnG0809590, HORVU.MOREX.r3.UnG0810760, HORVU.MOREX.r3.UnG0812370, HORVU.MOREX.r3.UnG0813420, HORVU.MOREX.r3.UnG0814520, HORVU.MOREX.r3.2HG0104700, HORVU.MOREX.r3.UnG0815470, HORVU.MOREX.r3.2HG0104730, HORVU.MOREX.r3.2HG0104740, HORVU.MOREX.r3.2HG0104760, HORVU.MOREX.r3.2HG0104780, HORVU.MOREX.r3.2HG0104810, HORVU.MOREX.r3.UnG0816020, HORVU.MOREX.r3.2HG0104820, HORVU.MOREX.r3.5HG0468970, HORVU.MOREX.r3.5HG0469020
8. 3-phospho-D-glycerate <=> 2-phospho-D-glycerate (EC 5.4.2.12; 3PGAREARR-RXN)
   enzyme: 2,3-bisphosphoglycerate-independent phosphoglycerate mutase, encoded by HORVU.MOREX.r3.3HG0297100, HORVU.MOREX.r3.5HG0446340, HORVU.MOREX.r3.6HG0620930, HORVU.MOREX.r3.4HG0379300
9. 2-phospho-D-glycerate <=> phosphoenolpyruvate + H2O (EC 4.2.1.11; 2PGADEHYDRAT-RXN)
   enzyme: enolase, encoded by HORVU.MOREX.r3.4HG0389460, HORVU.MOREX.r3.7HG0647190, HORVU.MOREX.r3.5HG0421370, HORVU.MOREX.r3.5HG0440840, HORVU.MOREX.r3.2HG0195270, HORVU.MOREX.r3.5HG0477350
   follows step 7
10. H+ + phosphoenolpyruvate + ADP => pyruvate + ATP (EC 2.7.1.40; PEPDEPHOS-RXN)
   enzyme: pyruvate kinase, encoded by HORVU.MOREX.r3.3HG0277200, HORVU.MOREX.r3.2HG0150450, HORVU.MOREX.r3.4HG0333910, HORVU.MOREX.r3.1HG0056740, HORVU.MOREX.r3.4HG0345500, HORVU.MOREX.r3.5HG0459370, HORVU.MOREX.r3.2HG0209910, HORVU.MOREX.r3.4HG0379910, HORVU.MOREX.r3.3HG0257220
   follows step 7

Genes (44): HORVU.MOREX.r3.7HG0645350, HORVU.MOREX.r3.2HG0106830, HORVU.MOREX.r3.3HG0312010, HORVU.MOREX.r3.7HG0700270, HORVU.MOREX.r3.5HG0515060, HORVU.MOREX.r3.6HG0548700, HORVU.MOREX.r3.2HG0159270, HORVU.MOREX.r3.1HG0081220, HORVU.MOREX.r3.5HG0494010, HORVU.MOREX.r3.4HG0403260, HORVU.MOREX.r3.6HG0606220, rbcL, HORVU.MOREX.r3.1HG0037500, HORVU.MOREX.r3.5HG0423750, HORVU.MOREX.r3.6HG0586640, HORVU.MOREX.r3.UnG0785060, HORVU.MOREX.r3.2HG0104700, HORVU.MOREX.r3.2HG0104730, HORVU.MOREX.r3.2HG0104740, HORVU.MOREX.r3.2HG0104760, HORVU.MOREX.r3.2HG0104780, HORVU.MOREX.r3.2HG0104810, HORVU.MOREX.r3.2HG0104820, HORVU.MOREX.r3.5HG0468970, HORVU.MOREX.r3.5HG0469020, HORVU.MOREX.r3.3HG0297100, HORVU.MOREX.r3.5HG0446340, HORVU.MOREX.r3.6HG0620930, HORVU.MOREX.r3.4HG0379300, HORVU.MOREX.r3.4HG0389460, HORVU.MOREX.r3.7HG0647190, HORVU.MOREX.r3.5HG0421370, HORVU.MOREX.r3.5HG0440840, HORVU.MOREX.r3.2HG0195270, HORVU.MOREX.r3.5HG0477350, HORVU.MOREX.r3.3HG0277200, HORVU.MOREX.r3.2HG0150450, HORVU.MOREX.r3.4HG0333910, HORVU.MOREX.r3.1HG0056740, HORVU.MOREX.r3.4HG0345500, HORVU.MOREX.r3.5HG0459370, HORVU.MOREX.r3.2HG0209910, HORVU.MOREX.r3.4HG0379910, HORVU.MOREX.r3.3HG0257220

Identifier: PWY-5723
Pathway class: Generation of Precursor Metabolites and Energy
Linked pathways: pyruvate -> pyruvate decarboxylation to acetyl CoA
Evidence in the reference record: computational

Summary (from the reference record of this pathway):
Oil is a major carbon reserve in most plant seeds. Conversion of carbohydrates to oil is generally achieved by glycolysis I (from glucose 6-phosphate) and glycolysis IV (plant cytosol). Pyruvate, the end product of glycolysis, is further decarboxylated to acetyl-CoA, the precursor for fatty acid and oil biosynthesis. However, in the process, one-third of carbon is lost as CO2. An elegant experiment recently reported by Schwender et. al.[PMID 15592419], illustrated the existence of a Rubisco shunt. Comparing to glycolysis, the Rubisco shunt results in an increase of carbon conversion efficiency, yielding 20% more acetyl-CoA with 40% less carbon loss. They further showed that in oilseed rape, the Rubisco shunt is responsible for the production of 37% -75% of phosphoglycerate in the developing embryo. There are three stages in the Rubisco shunt. Stage I is composed of the non-oxidative pentose phosphate pathway (in reverse direction of what is shown in pentose phosphate pathway (non-oxidative branch)), where a series re-arrangement of carbon skeleton converts the six-carbon sugar fructose-6-phosphate to the five-carbon sugar ribulose-5-phosphate. Ribulose-5-phosphate is further converted to ribulose-1,5-bisphosphate. The net change is: 5 fructose-6-phosphate = 6 ribulose-1,5-bisphosphate Stage II is catalyzed by the carboxylase activity of Rubisco, which fixes one molecule CO2 with one molecule ribulose-1,5-bisphosphate yielding two molecules three-carbon phosphoglycerate. The net change is: 6 ribulose-1,5-bisphosphate + 6 CO2 = 12 phosphoglycerate In stage III, phosphoglycerate is converted to pyruvate via the later steps of glycolysis. Pyruvate is further metabolized to acetyl-CoA which fuels fatty acid biosynthesis (fatty acid biosynthesis initiation I and seed oil (diacylglycerol and triacylglycerol biosynthesis) accumulation. The net change is: 12 phosphoglycerate = 12 acetyl-CoA + 12 CO2 Overall, the net carbon stoichiometry via Rubisco shunt is: 5 fructose-6-phosphate = 12 acetyl-CoA + 6 CO2 Comparing to glycolysis: 5 fructose-6-phosphate = 10 acetyl-CoA + 10 CO2 Thus Rubisco shunt allows the conversion of carbohydrate into 20% more acetyl-CoA than glycolysis, and has 40% less carbon loss as CO2. Note that there is no active Calvin-Benson-Bassham cycle following the Rubisco step in developing seeds. This allows the continuation of Rubisco shunt to stage III. The whole pathway is located in the plastid.
